MapMan bin: Protein biosynthesis > ribosome biogenesis > small ribosomal subunit (SSU) > SSU proteome > component RPS10
Species: Triticum aestivum
Database: MapMan bin assignment (PLAZA 5.0)
Identifier: 17.1.3.1.11
Parent bin: Protein biosynthesis > ribosome biogenesis > small ribosomal subunit (SSU) > SSU proteome

Genes assigned to this bin (3):
- LOC123045473 (40S ribosomal protein S10-1)
- LOC123053318 (40S ribosomal protein S10-1)
- LOC123189218 (40S ribosomal protein S10-1)
